Parkinson disease - Mus pahari (shrew mouse)
KEGG pathway mpah05012
Organism: Mus pahari (shrew mouse) (Eukaryotes > Animals > Mammals > Rodents)
Projected from a reference pathway through KEGG orthologs, so not all of it need apply to this organism.
Class: Human Diseases > Neurodegenerative disease

Parkinson disease (PD) is a progressive neurodegenerative movement disorder that results primarily from the death of dopaminergic (DA) neurons in the substantia nigra pars compacta (SNc). Both environmental factors and mutations in familial PD-linked genes such as SNCA, Parkin, DJ-1, PINK1 and LRRK2 are associated with PD pathogenesis. These pathogenic mutations and environmental factors are known to cause disease due to oxidative stress, intracellular Ca2+ homeostasis impairment, mitochondrial dysfunctions and altered protein handling compromising key roles of DA neuronal function and survival. The demise of DA neurons located in the SNc leads to a drop in the dopaminergic input to the striatum, which is hypothesized to impede movement by inducing hypo and hyper activity in striatal spiny projection neurons (SPNs) of the direct (dSPNs) and indirect (iSPNs) pathways in the basal ganglia, respectively.

[Interactions and regulation (reference wiring, genes placed by orthology)]
  Uba1/Uba7 binds Uba52 group (Uba52, Rps27a, 110322831 [RP-L40e], 110323225 [RP-L40e], 110328299 [RP-L40e], 110331531 [RP-L40e], 110331651 [RP-L40e], 110318389 [RP-S27Ae], 110318483 [RP-S27Ae]).
  Prkn has lost its interaction with Ube2l3/Ube2l6, the complex of Psma6 group (Psma6, Psma2, Psma4, Psma7, Psma8, Psma5, Psma1, Psma3, Psmb6, Psmb7, Psmb3, Psmb2, Psmb5, Psmb1, Psmb4) + Psmc2 group (Psmc2, Psmc1, Psmc4, Psmc6, Psmc3, Psmc5, Psmd2, Psmd1, Psmd3, Psmd9, Psmd12, Psmd11, Psmd6, Psmd7, Psmd13, Psmd14, Psmd8, Adrm1, Sem1, 110319004 [RPN13]), Snca, Gpr37, Septin5 and Sncaip.
  Ube2l3/Ube2l6 binds Uba52 group.
  Uba52 group binds Uba52 group.
  Snca inhibits the complex of Psma6 group + Psmc2 group.
  Snca inhibits Hspa5.
  Hspa5 inhibits Atf6 and Ern1.
  Atf6 induces expression of Ddit3.
  Ern1 activates Xbp1.
  Adenosine activates Adora2a.
  Adora2a activates Gnal/110317699 [GNAS]/110317700 [GNAS].
  Gnal/110317699 [GNAS]/110317700 [GNAS] activates Adcy5.
  Adcy5 activates 3',5'-Cyclic AMP.
  3',5'-Cyclic AMP activates Prkacb/Prkaca.
  Calcium cation activates Calm1 group (Calm1, Calml4, Calml3, Calm2, Calm3, 110334182 [CALM]).
  Calm1 group activates Camk2d group (Camk2d, Camk2g, Camk2b, Camk2a).
  Camk2d group activates Mapt by phosphorylation.
  Prkn activates Plcg1.
  Plcg1 activates D-myo-Inositol 1,4,5-trisphosphate and Diacylglycerol.
  D-myo-Inositol 1,4,5-trisphosphate activates Itpr1/Itpr2/Itpr3.
  Itpr1/Itpr2/Itpr3 activates Calcium cation.
  Eif2s1 activates Atf4.
  Atf4 induces expression of Ddit3.
  Prkn has lost its interaction with Maoa/Maob.
  Snca has lost its interaction with Th.
  Dopamine has lost its interaction with Drd2 and Drd1.
  Drd2 has lost its interaction with Gnai3/Gnai2/110314435 [GNAI].
  Gnai3/Gnai2/110314435 [GNAI] has lost its interaction with Adcy5.
  Drd1 has lost its interaction with Gnal/110317699 [GNAS]/110317700 [GNAS].
  Gnal/110317699 [GNAS]/110317700 [GNAS] has lost its interaction with Adcy5.
  Adcy5 has lost its interaction with 3',5'-Cyclic AMP.
  3',5'-Cyclic AMP has lost its interaction with Prkacb/Prkaca.
  Snca inhibits Slc18a2/Slc18a1.
  Rotenone inhibits ND1 group (ND1, ND2, ND3, ND4, ND4L, ND5, ND6, Ndufv1, Ndufv2, Ndufv3, Ndufa1, Ndufa2, Ndufa3, Coxfa4, Coxfa4l2, Ndufa5, Ndufa6, Ndufa7, Ndufa8, Ndufa9, Ndufa10, Ndufab1, Ndufa11, Ndufa12, Ndufa13, Ndufb1, Ndufb2, Ndufb3, Ndufb4, Ndufb5, Ndufb6, Ndufb7, Ndufb8, Ndufb9, Ndufb10, Ndufb11, Ndufs1, Ndufs2, Ndufs3, Ndufs4, Ndufs5, Ndufs6, Ndufs7, Ndufs8, Ndufc1, Ndufc2, 110326037 [NDUFB3], 110333533 [NDUFB6]).
  Manganese inhibits Sdha group (Sdha, Sdhb, Sdhc, Sdhd, 110324197 [SDHD]).
  1-Methyl-4-phenylpyridinium inhibits ND1 group.
  Pink1 inhibits ND1 group.
  Snca inhibits ND1 group.
  Calcium cation activates Vdac1 group (Vdac1, Slc25a5, Slc25a31, Slc25a4, Ppif, Vdac2, Vdac3).
  Vdac1 group activates 110316223 [CYC]/110317786 [CYC]/110332378 [CYC].
  110316223 [CYC]/110317786 [CYC]/110332378 [CYC] activates Casp9.
  Casp9 activates Casp3.
  Trap1 inhibits 110316223 [CYC]/110317786 [CYC]/110332378 [CYC].
  Pink1 has lost its interaction with Htra2.
  Htra2 inhibits 110316223 [CYC]/110317786 [CYC]/110332378 [CYC].
  Apaf1 activates Casp9.
  Maneb inhibits CYTB group (CYTB, 110333870 [UQCRFS1], 110334724 [CYC1], 110327331 [QCR1], 110318232 [QCR2], 110323660 [QCR6], 110334014 [QCR7], 110332489 [QCR8], 110330872 [QCR9], 110326979 [QCR10]).
  Pink1 has lost its interaction with Prkn.
  Prkn has lost its interaction with Mfn1/Mfn2/110337969 [MFN1].
  Park7 has lost its interaction with Bcl2l1.
  Bcl2l1 has lost its interaction with Bax.
  Bax activates 110316223 [CYC]/110317786 [CYC]/110332378 [CYC].
  Prkn has lost its interaction with Bax.
  Snca inhibits Kif5c group (Kif5c, Kif5a, Kif5b, Klc2, Klc1, Klc4, Klc3).
  Tuba8 group (Tuba8, Tuba4a, Tubal3, 110316306 [TUBA], 110316417 [TUBA], 110325235 [TUBA], 110334563 [TUBA], 110334627 [TUBA]) binds Tubb1 group (Tubb1, Tubb4b, Tubb6, Tubb4a, Tubb, Tubb3, 110333774 [TUBB], 110333829 [TUBB]).
  Reactive oxygen species inhibits Keap1 and Txn/Txn2.
  Txn/Txn2 inhibits the complex of Daxx + Map3k5.
  The complex of Daxx + Map3k5 activates Mapk8/Mapk10/Mapk9.
  Keap1 inhibits Nfe2l2.
  Nfe2l2 induces expression of Txn/Txn2.
  Daxx has lost its interaction with Park7 and Tp53.
  Park7 has lost its interaction with the complex of Daxx + Map3k5, Nfe2l2 and Tp53.
  Tp53 induces expression of Dusp1.

[Genes]
  Psmd9 (110312964): 26S proteasome non-ATPase regulatory subunit 9 [K06693]
  110313018: cytochrome c oxidase subunit 6A1 [K02266]
  Slc25a5 (110313362): ADP/ATP translocase 2 [K05863]
  Maoa (110313452): amine oxidase [flavin-containing] [K00274; EC 1.4.3.4]
  Ndufa1 (110313685): NADH dehydrogenase [ubiquinone] 1 alpha subcomplex subunit 1 [K03945]
  Maob (110313782): amine oxidase [flavin-containing] [K00274; EC 1.4.3.4]
  110313979: cytochrome c oxidase subunit 7B [K02271]
  Uba1 (110314052): ubiquitin-like modifier-activating enzyme 1 isoform X1 [K03178; EC 6.2.1.45]
  110314435: guanine nucleotide-binding protein G(i) subunit alpha-1 isoform X1 [K04630]
  Ndufb11 (110314570): NADH dehydrogenase [ubiquinone] 1 beta subcomplex subunit 11, mitochondrial [K11351]
  110316223: cytochrome c [K08738]
  110316306: tubulin alpha [K07374]
  Ndufa5 (110316386): NADH dehydrogenase [ubiquinone] 1 alpha subcomplex subunit 5 isoform X1 [K03949]
  Tuba8 (110316395): tubulin alpha-8 chain isoform X1 [K07374]
  110316417: tubulin alpha [K07374]
  Snca (110316447): alpha-synuclein [K04528]
  Gpr37 (110316559): prosaposin receptor GPR37 [K04243]
  Ndufa9 (110316704): LOW QUALITY PROTEIN: NADH dehydrogenase [ubiquinone] 1 alpha subcomplex subunit 9, mitochondrial [K03953]
  Ndufv1 (110316888): NADH dehydrogenase [ubiquinone] flavoprotein 1, mitochondrial isoform X1 [K03942; EC 7.1.1.2]
  Coxfa4 (110317006): cytochrome c oxidase subunit NDUFA4 [K03948]
  Sem1 (110317098): 26S proteasome complex subunit SEM1 [K10881]
  Ndufb2 (110317149): NADH dehydrogenase [ubiquinone] 1 beta subcomplex subunit 2, mitochondrial [K03958]
  Itpr1 (110317210): inositol 1,4,5-trisphosphate receptor type 1 isoform X1 [K04958]
  Itpr2 (110317251): inositol 1,4,5-trisphosphate receptor type 2 isoform X1 [K04959]
  Htra2 (110317283): serine protease HTRA2, mitochondrial isoform X1 [K08669; EC 3.4.21.108]
  Psmc2 (110317419): 26S protease regulatory subunit 7 [K03061]
  Psmc4 (110317526): 26S protease regulatory subunit 6B isoform X1 [K03063]
  Psmc3 (110317665): 26S protease regulatory subunit 6A [K03065]
  110317699: guanine nucleotide-binding protein G(s) subunit alpha isoforms XLas isoform X1 [K04632]
  110317700: neuroendocrine secretory protein 55 [K04632]
  110317786: cytochrome c [K08738]
  Psmb7 (110317854): proteasome subunit beta type-7 [K02739; EC 3.4.25.1]
  Kif5c (110318104): kinesin heavy chain [K10396; EC 5.6.1.3]
  Psmd14 (110318110): 26S proteasome non-ATPase regulatory subunit 14 [K03030]
  Adrm1 (110318228): proteasomal ubiquitin receptor ADRM1 [K06691]
  110318232: cytochrome b-c1 complex subunit 2 [K00415]
  Nfe2l2 (110318263): nuclear factor erythroid 2-related factor 2 isoform X1 [K05638]
  Slc39a13 (110318319): zinc transporter ZIP13 isoform X1 [K14719]
  110318389: ubiquitin-40S ribosomal protein S27a [K02977]
  110318483: ubiquitin-40S ribosomal protein S27a [K02977]
  Atp5mc3 (110318554): ATP synthase F(0) complex subunit C3, mitochondrial isoform X1 [K02128]
  Ndufs3 (110318572): NADH dehydrogenase [ubiquinone] iron-sulfur protein 3, mitochondrial [K03936; EC 7.1.1.2]
  Bcl2l1 (110318630): bcl-2-like protein 1 [K04570]
  Ndufa8 (110318772): NADH dehydrogenase [ubiquinone] 1 alpha subcomplex subunit 8 [K03952]
  Ube2l6 (110318922): ubiquitin/ISG15-conjugating enzyme E2 L6 [K04553; EC 2.3.2.23]
  110319004: proteasomal ubiquitin receptor ADRM1-like [K06691]
  Ryr3 (110319080): ryanodine receptor 3 isoform X1 [K04963]
  Tubb1 (110319104): tubulin beta-1 chain [K07375]
  Psmd13 (110319108): 26S proteasome non-ATPase regulatory subunit 13 isoform X1 [K03039]
  Slc39a12 (110319120): zinc transporter ZIP12 isoform X1 [K14718]
  110319299: cytochrome c oxidase subunit 4 isoform 2 [K02263]
  Atp5f1e (110319359): ATP synthase subunit epsilon, mitochondrial [K02135]
  Hspa5 (110319438): 78 kDa glucose-regulated protein [K09490; EC 5.6.1.10]
  Tubb4b (110319452): tubulin beta-4B chain isoform X1 [K07375]
  Klc2 (110319541): kinesin light chain 2 [K10407]
  Psma7 (110319566): proteasome subunit alpha type-7 isoform X1 [K02731; EC 3.4.25.1]
  Plcg1 (110319649): 1-phosphatidylinositol 4,5-bisphosphate phosphodiesterase gamma-1 isoform X1 [K01116; EC 3.1.4.11]
  Gnai3 (110319821): guanine nucleotide-binding protein G(k) subunit alpha [K04630]
  Mfn1 (110319885): mitofusin-1 [K21356; EC 3.6.5.-]
  Bax (110320030): apoptosis regulator BAX isoform X1 [K02159]
  Psmb4 (110320096): proteasome subunit beta type-4 [K02736; EC 3.4.25.1]
  Psma5 (110320113): proteasome subunit alpha type-5 [K02729; EC 3.4.25.1]
  Atp5pb (110320209): ATP synthase F(0) complex subunit B1, mitochondrial [K02127]
  Slc39a8 (110320285): zinc transporter ZIP8 [K14714]
  Slc39a1 (110320369): zinc transporter ZIP1 [K14709]
  110320480: ATP synthase subunit d [K02138]
  Ndufb5 (110320492): NADH dehydrogenase [ubiquinone] 1 beta subcomplex subunit 5, mitochondrial isoform X1 [K03961]
  Slc25a31 (110320569): ADP/ATP translocase 4 [K05863]
  Ndufc1 (110320722): NADH dehydrogenase [ubiquinone] 1 subunit C1, mitochondrial [K03967]
  Camk2d (110320932): calcium/calmodulin-dependent protein kinase type II subunit delta isoform X1 [K04515; EC 2.7.11.17]
  Prkacb (110320995): cAMP-dependent protein kinase catalytic subunit beta isoform X1 [K04345; EC 2.7.11.11]
  Ndufs1 (110321204): NADH-ubiquinone oxidoreductase 75 kDa subunit, mitochondrial isoform X1 [K03934; EC 7.1.1.2]
  Psma1 (110321258): proteasome subunit alpha type-1 [K02725; EC 3.4.25.1]
  Tuba4a (110321284): tubulin alpha-4A chain isoform X1 [K07374]
  Psmd1 (110321309): 26S proteasome non-ATPase regulatory subunit 1 isoform X1 [K03032]
  Ndufs2 (110321406): NADH dehydrogenase [ubiquinone] iron-sulfur protein 2, mitochondrial isoform X1 [K03935; EC 7.1.1.2]
  Ndufa10 (110321748): NADH dehydrogenase [ubiquinone] 1 alpha subcomplex subunit 10, mitochondrial [K03954]
  Atf6 (110321899): cyclic AMP-dependent transcription factor ATF-6 alpha [K09054]
  Slc39a10 (110322097): zinc transporter ZIP10 [K14716]
  Sdhc (110322178): succinate dehydrogenase cytochrome b560 subunit, mitochondrial isoform X1 [K00236]
  110322258: cytochrome c oxidase subunit 5B [K02265]
  Ndufb3 (110322308): NADH dehydrogenase [ubiquinone] 1 beta subcomplex subunit 3 [K03959]
  110322831: ubiquitin-60S ribosomal protein L40-like isoform X1 [K02927]
  Mfn2 (110322845): mitofusin-2 [K06030; EC 3.6.5.-]
  Psmd8 (110323088): 26S proteasome non-ATPase regulatory subunit 8 [K03031]
  Pink1 (110323093): serine/threonine-protein kinase PINK1, mitochondrial [K05688; EC 2.7.11.1]
  Ube2j2 (110323130): ubiquitin-conjugating enzyme E2 J2 isoform X1 [K04554; EC 2.3.2.23]
  Sdhb (110323139): succinate dehydrogenase [ubiquinone] iron-sulfur subunit, mitochondrial isoform X1 [K00235; EC 1.3.5.1]
  110323225: ubiquitin-like isoform X1 [K02927]
  Casp9 (110323338): caspase-9 isoform X1 [K04399; EC 3.4.22.62]
  Txn (110323466): thioredoxin [K03671]
  Psmb2 (110323478): proteasome subunit beta type-2 isoform X1 [K02734; EC 3.4.25.1]
  Park7 (110323526): protein DJ-1 [K05687; EC 3.5.1.124]
  110323660: cytochrome b-c1 complex subunit 6 [K00416]
  Ndufs5 (110323693): NADH dehydrogenase [ubiquinone] iron-sulfur protein 5 [K03938]
  Psmc1 (110324155): 26S protease regulatory subunit 4 isoform X1 [K03062]
  Psma6 (110324196): proteasome subunit alpha type-6 isoform X1 [K02730; EC 3.4.25.1]
  110324197: succinate dehydrogenase [ubiquinone] cytochrome b small subunit [K00237]
  Calm1 (110324261): calmodulin [K02183]
  Slc39a9 (110324284): zinc transporter ZIP9 isoform X1 [K14715]
  Psma3 (110324319): proteasome subunit alpha type-3 isoform X1 [K02727; EC 3.4.25.1]
  Eif2s1 (110324429): eukaryotic translation initiation factor 2 subunit 1 [K03237]
  Ndufb1 (110324555): NADH dehydrogenase [ubiquinone] 1 beta subcomplex subunit 1 [K03957]
  110324657: ATP synthase subunit beta [K02133; EC 7.1.2.2]
  110324960: cytochrome c oxidase subunit 8C [K02273]
  Klc1 (110324984): kinesin light chain 1 isoform X1 [K10407]
  Psmc6 (110325226): 26S protease regulatory subunit 10B [K03064]
  110325235: tubulin alpha [K07374]
  Psmd6 (110325295): 26S proteasome non-ATPase regulatory subunit 6 isoform X1 [K03037]
  Vdac2 (110325370): voltage-dependent anion-selective channel protein 2 [K15040]
  Psmb5 (110325463): proteasome subunit beta type-5 [K02737; EC 3.4.25.1]
  Mapk8 (110325466): mitogen-activated protein kinase 8 isoform X1 [K04440; EC 2.7.11.24]
  Slc39a14 (110325482): zinc transporter ZIP14 isoform X1 [K14720]
  110325548: cytochrome c oxidase subunit 6A2 [K02266]
  Camk2g (110325574): calcium/calmodulin-dependent protein kinase type II subunit gamma isoform X1 [K04515; EC 2.7.11.17]
  Ppif (110325751): peptidyl-prolyl cis-trans isomerase F, mitochondrial [K09565; EC 5.2.1.8]
  Slc39a2 (110325864): zinc transporter ZIP2 isoform X1 [K14709]
  110326037: NADH dehydrogenase [ubiquinone] 1 beta subcomplex subunit 3-like [K03959]
  Kif5a (110326230): kinesin heavy chain [K10396; EC 5.6.1.3]
  Coxfa4l2 (110326234): NADH dehydrogenase [ubiquinone] 1 alpha subcomplex subunit 4-like 2 [K03948]
  Atp5f1b (110326266): ATP synthase subunit beta, mitochondrial [K02133; EC 7.1.2.2]
  Ube2g2 (110326535): ubiquitin-conjugating enzyme E2 G2 [K04555; EC 2.3.2.23]
  Ddit3 (110326609): DNA damage-inducible transcript 3 protein [K04452]
  Mcu (110326646): calcium uniporter protein, mitochondrial [K20858]
  Atp5f1d (110326670): ATP synthase subunit delta, mitochondrial isoform X1 [K02134]
  Ndufa12 (110326784): NADH dehydrogenase [ubiquinone] 1 alpha subcomplex subunit 12 isoform X1 [K11352]
  Adora2a (110326786): adenosine receptor A2a [K04266]
  Slc39a5 (110326807): zinc transporter ZIP5 [K14711]
  Apaf1 (110326877): apoptotic protease-activating factor 1 isoform X1 [K02084]
  Ndufs7 (110326881): NADH dehydrogenase [ubiquinone] iron-sulfur protein 7, mitochondrial [K03940; EC 7.1.1.2]
  Slc39a3 (110326925): zinc transporter ZIP3 [K14709]
  110326979: cytochrome b-c1 complex subunit 10 [K00420]
  Gnai2 (110327202): guanine nucleotide-binding protein G(i) subunit alpha-2 isoform X1 [K04630]
  110327331: cytochrome b-c1 complex subunit 1 [K00414]
  Ndufs8 (110327359): NADH dehydrogenase [ubiquinone] iron-sulfur protein 8, mitochondrial [K03941; EC 7.1.1.2]
  Psma4 (110327417): proteasome subunit alpha type-4 [K02728; EC 3.4.25.1]
  Th (110327669): tyrosine 3-monooxygenase isoform X1 [K00501; EC 1.14.16.2]
  Drd2 (110327760): D(2) dopamine receptor [K04145]
  Keap1 (110327787): kelch-like ECH-associated protein 1 [K10456]
  110328046: cytochrome c oxidase subunit 5A [K02264]
  Sdhd (110328112): succinate dehydrogenase [ubiquinone] cytochrome b small subunit, mitochondrial [K00237]
  110328169: cytochrome c oxidase subunit 7A2 [K02270]
  Ndufab1 (110328243): acyl carrier protein, mitochondrial [K03955]
  Calml4 (110328293): calmodulin-like protein 4 isoform X1 [K02183]
  110328299: ubiquitin-60S ribosomal protein L40-like isoform X1 [K02927]
  Uba7 (110328537): ubiquitin-like modifier-activating enzyme 7 [K10698; EC 6.2.1.45]
  Sdha (110328746): succinate dehydrogenase [ubiquinone] flavoprotein subunit, mitochondrial isoform X1 [K00234; EC 1.3.5.1]
  Slc6a3 (110328936): sodium-dependent dopamine transporter [K05036]
  Ndufs4 (110329019): NADH dehydrogenase [ubiquinone] iron-sulfur protein 4, mitochondrial isoform X1 [K03937]
  110329085: cytochrome c oxidase subunit 7C [K02272]
  Ndufs6 (110329167): NADH dehydrogenase [ubiquinone] iron-sulfur protein 6, mitochondrial [K03939]
  Adcy5 (110329393): adenylate cyclase type 5 [K08045; EC 4.6.1.1]
  Septin5 (110329492): septin-5 isoform X1 [K04557]
  Trap1 (110329522): heat shock protein 75 kDa, mitochondrial isoform X1 [K09488]
  Atp5pf (110329594): ATP synthase-coupling factor 6, mitochondrial [K02131]
  Ube2l3 (110329647): ubiquitin-conjugating enzyme E2 L3 [K04552; EC 2.3.2.23]
  Sod1 (110329810): superoxide dismutase [Cu-Zn] [K04565; EC 1.15.1.1]
  Atp5po (110329905): ATP synthase subunit O, mitochondrial [K02137]
  Psmd2 (110329924): 26S proteasome non-ATPase regulatory subunit 2 isoform X1 [K03028]
  Ndufb4 (110329959): NADH dehydrogenase [ubiquinone] 1 beta subcomplex subunit 4 [K03960]
  110330226: cytochrome c oxidase subunit 7B2 [K02271]
  Mapk10 (110330449): mitogen-activated protein kinase 10 isoform X1 [K04440; EC 2.7.11.24]
  Xbp1 (110330475): LOW QUALITY PROTEIN: X-box-binding protein 1 [K09027]
  Uchl1 (110330551): ubiquitin carboxyl-terminal hydrolase isozyme L1 [K05611; EC 3.4.19.12]
  Rps27a (110330576): ubiquitin-40S ribosomal protein S27a [K02977]
  110330872: cytochrome b-c1 complex subunit 9 [K00419]
  Camk2b (110331006): calcium/calmodulin-dependent protein kinase type II subunit beta isoform X1 [K04515; EC 2.7.11.17]
  Psmd11 (110331208): 26S proteasome non-ATPase regulatory subunit 11 [K03036]
  Vdac1 (110331342): voltage-dependent anion-selective channel protein 1 isoform X1 [K05862]
  Psmd12 (110331343): 26S proteasome non-ATPase regulatory subunit 12 isoform X1 [K03035]
  Ern1 (110331346): serine/threonine-protein kinase/endoribonuclease IRE1 isoform X1 [K08852; EC 2.7.11.1, 3.1.26.-]
  Psmc5 (110331458): 26S protease regulatory subunit 8 [K03066]
  Mapt (110331493): microtubule-associated protein tau isoform X1 [K04380]
  110331531: ubiquitin-60S ribosomal protein L40-like isoform X1 [K02927]
  110331651: ubiquitin-60S ribosomal protein L40-like isoform X1 [K02927]
  Ndufb8 (110331668): NADH dehydrogenase [ubiquinone] 1 beta subcomplex subunit 8, mitochondrial isoform X1 [K03964]
  Ube2g1 (110331669): ubiquitin-conjugating enzyme E2 G1 [K10575; EC 2.3.2.23]
  Tp53 (110331731): cellular tumor antigen p53 isoform X1 [K04451]
  Atp5mc1 (110331847): ATP synthase F(0) complex subunit C1, mitochondrial [K02128]
  Psmb6 (110331969): proteasome subunit beta type-6 [K02738; EC 3.4.25.1]
  Psmb3 (110332263): proteasome subunit beta type-3 [K02735; EC 3.4.25.1]
  110332346: cytochrome c oxidase subunit 8A [K02273]
  Atp5pd (110332361): ATP synthase subunit d, mitochondrial isoform X1 [K02138]
  110332378: cytochrome c-like [K08738]
  Ndufc2 (110332408): NADH dehydrogenase [ubiquinone] 1 subunit C2 isoform X1 [K03968]
  110332489: cytochrome b-c1 complex subunit 8 [K00418]
  Mapk9 (110332652): mitogen-activated protein kinase 9 isoform X1 [K04440; EC 2.7.11.24]
  Slc39a11 (110332687): zinc transporter ZIP11 [K14717]
  Psmd3 (110332775): 26S proteasome non-ATPase regulatory subunit 3 [K03033]
  Camk2a (110332832): calcium/calmodulin-dependent protein kinase type II subunit alpha isoform X1 [K04515; EC 2.7.11.17]
  Gnal (110332897): guanine nucleotide-binding protein G(olf) subunit alpha isoform X1 [K04633]
  Kif5b (110332910): kinesin-1 heavy chain [K10396; EC 5.6.1.3]
  110332943: cytochrome c oxidase subunit 6B1 [K02267]
  Tubb6 (110333011): tubulin beta-6 chain isoform X1 [K07375]
  Sncaip (110333087): synphilin-1 isoform X1 [K04558]
  Ndufa2 (110333203): NADH dehydrogenase [ubiquinone] 1 alpha subcomplex subunit 2 [K03946]
  Slc39a6 (110333255): zinc transporter ZIP6 [K14712]
  Psma8 (110333269): proteasome subunit alpha type-7-like isoform X1 [K02731; EC 3.4.25.1]
  Atp5f1a (110333376): ATP synthase subunit alpha, mitochondrial isoform X1 [K02132]
  110333533: NADH dehydrogenase [ubiquinone] 1 beta subcomplex subunit 6-like [K03962]
  Atp5f1c (110333647): ATP synthase subunit gamma, mitochondrial [K02136]
  110333774: tubulin beta [K07375]
  110333829: tubulin beta [K07375]
  110333870: cytochrome b-c1 complex subunit Rieske [K00411; EC 7.1.1.8]
  Psma2 (110333899): proteasome subunit alpha type-2 [K02726; EC 3.4.25.1]
  Slc18a2 (110333946): synaptic vesicular amine transporter [K08155]
  110334014: cytochrome b-c1 complex subunit 7 [K00417]
  Tubal3 (110334021): tubulin alpha chain-like 3 [K07374]
  Drd1 (110334152): D(1A) dopamine receptor [K04144]
  Calml3 (110334170): calmodulin-like protein 3 [K02183]
  110334182: calmodulin-4 [K02183]
  Slc11a2 (110334498): natural resistance-associated macrophage protein 2 isoform X1 [K21398]
  Lrrk2 (110334545): leucine-rich repeat serine/threonine-protein kinase 2 [K08844; EC 2.7.11.1]
  110334563: tubulin alpha [K07374]
  110334627: tubulin alpha [K07374]
  Atf4 (110334651): cyclic AMP-dependent transcription factor ATF-4 [K04374]
  110334724: cytochrome c1 [K00413]
  Atp5mc2 (110334965): ATP synthase F(0) complex subunit C2, mitochondrial isoform X1 [K02128]
  Ndufb9 (110334970): NADH dehydrogenase [ubiquinone] 1 beta subcomplex subunit 9 isoform X1 [K03965]
  Txn2 (110335007): thioredoxin, mitochondrial [K03671]
  Slc39a4 (110335067): zinc transporter ZIP4 [K14710]
  Ndufa6 (110335084): NADH dehydrogenase [ubiquinone] 1 alpha subcomplex subunit 6 [K03950]
  110335202: cytochrome c oxidase subunit 6C [K02268]
  Tubb4a (110335384): tubulin beta-4A chain isoform X1 [K07375]
  Klc4 (110335434): kinesin light chain 4 isoform X1 [K10407]
  Daxx (110335556): death domain-associated protein 6 isoform X1 [K02308]
  Slc39a7 (110335563): zinc transporter SLC39A7 isoform X1 [K14713]
  Ndufv2 (110335628): NADH dehydrogenase [ubiquinone] flavoprotein 2, mitochondrial [K03943; EC 7.1.1.2]
  Cox7a2l (110335711): LOW QUALITY PROTEIN: cytochrome c oxidase subunit 7A-related protein [K02270]
  Ndufa7 (110335777): NADH dehydrogenase [ubiquinone] 1 alpha subcomplex subunit 7 [K03951]
  Ndufa11 (110335867): NADH dehydrogenase [ubiquinone] 1 alpha subcomplex subunit 11 [K03956]
  Tubb (110335873): tubulin beta chain isoform X1 [K07375]
  Calm2 (110336102): calmodulin isoform X1 [K02183]
  Vdac3 (110336305): voltage-dependent anion-selective channel protein 3 isoform X1 [K15041]
  Klc3 (110336348): kinesin light chain 3 isoform X1 [K10407]
  Slc25a4 (110336417): ADP/ATP translocase 1 [K05863]
  Calm3 (110336466): calmodulin [K02183]
  Casp3 (110336608): caspase-3 [K02187; EC 3.4.22.56]
  Ndufa13 (110336643): NADH dehydrogenase [ubiquinone] 1 alpha subcomplex subunit 13 [K11353]
  Uba52 (110336738): ubiquitin-60S ribosomal protein L40 [K02927]
  Slc18a1 (110336763): chromaffin granule amine transporter [K08155]
  110336798: cytochrome c oxidase subunit 6B2 isoform X1 [K02267]
  Ndufa3 (110337062): NADH dehydrogenase [ubiquinone] 1 alpha subcomplex subunit 3 [K03947]
  Prkaca (110337220): cAMP-dependent protein kinase catalytic subunit alpha isoform X1 [K04345; EC 2.7.11.11]
  Psmd7 (110337398): 26S proteasome non-ATPase regulatory subunit 7 [K03038]
  110337554: cytochrome c oxidase subunit 4 isoform 1 [K02263]
  Ndufb7 (110337650): NADH dehydrogenase [ubiquinone] 1 beta subcomplex subunit 7 [K03963]
  Tubb3 (110337799): tubulin beta-3 chain isoform X1 [K07375]
  Map3k5 (110337870): mitogen-activated protein kinase kinase kinase 5 isoform X1 [K04426; EC 2.7.11.25]
  Dusp1 (110337954): dual specificity protein phosphatase 1 [K21278; EC 3.1.3.16, 3.1.3.48]
  110337969: mitofusin 1 [K21356; EC 3.6.5.-]
  Prkn (110338080): E3 ubiquitin-protein ligase parkin isoform X1 [K04556; EC 2.3.2.31]
  Psmb1 (110338158): proteasome subunit beta type-1 [K02732; EC 3.4.25.1]
  Itpr3 (110338229): inositol 1,4,5-trisphosphate receptor type 3 [K04960]
  Ndufv3 (110338235): NADH dehydrogenase [ubiquinone] flavoprotein 3, mitochondrial isoform X1 [K03944]
  Ndufb10 (110338345): NADH dehydrogenase [ubiquinone] 1 beta subcomplex subunit 10 [K03966]
  Ube2j1 (110338773): ubiquitin-conjugating enzyme E2 J1 [K10578; EC 2.3.2.23]
  110338814: cytochrome c oxidase subunit 7A1 [K02270]
  Ndufb6 (110338914): NADH dehydrogenase [ubiquinone] 1 beta subcomplex subunit 6 isoform X1 [K03962]
  110339130: cytochrome c oxidase subunit 8B [K02273]
  CYTB (36165327): cytochrome b [K00412]
  ND6 (36165329): NADH dehydrogenase subunit 6 [K03884; EC 7.1.1.2]
  ND5 (36165330): NADH dehydrogenase subunit 5 [K03883; EC 7.1.1.2]
  ND4 (36165334): NADH dehydrogenase subunit 4 [K03881; EC 7.1.1.2]
  ND4L (36165335): NADH dehydrogenase subunit 4L [K03882; EC 7.1.1.2]
  ND3 (36165337): NADH dehydrogenase subunit 3 [K03880; EC 7.1.1.2]
  COX3 (36165339): cytochrome c oxidase subunit III [K02262]
  ATP6 (36165340): ATP synthase F0 subunit 6 [K02126]
  ATP8 (36165341): ATP synthase F0 subunit 8 [K02125]
  COX2 (36165343): cytochrome c oxidase subunit II [K02261]
  COX1 (36165346): cytochrome c oxidase subunit I [K02256; EC 7.1.1.9]
  ND2 (36165352): NADH dehydrogenase subunit 2 [K03879; EC 7.1.1.2]
  ND1 (36165356): NADH dehydrogenase subunit 1 [K03878; EC 7.1.1.2]

[Compounds on the reference map, across all species]
ATP; Oxygen; ADP; Orthophosphate; Diphosphate; AMP; Hydrogen peroxide; Manganese; Calcium cation; L-Tyrosine; Diacylglycerol; Adenosine; 3,4-Dihydroxy-L-phenylalanine; 3',5'-Cyclic AMP; Superoxide; D-myo-Inositol 1,4,5-trisphosphate; Dopamine; 3,4-Dihydroxyphenylacetaldehyde; 1-Methyl-4-phenyl-1,2,3,6-tetrahydropyridine; Rotenone; 1-Methyl-4-phenylpyridinium; Paraquat; Maneb; Hydroxyl radical; Dopamine quinone; Reactive oxygen species

[Diseases]
  Parkinson disease (H00057)

[Related pathways]
  Oxidative phosphorylation; Tyrosine metabolism; Proteasome; Calcium signaling pathway; Ubiquitin mediated proteolysis; Mitophagy - animal; Protein processing in endoplasmic reticulum; Apoptosis; Dopaminergic synapse
